L-methionine biosynthesis via salvage pathway in Paenibacillus anaericanus

Class: Amino-acid biosynthesis. Proteins placed by automatic annotation (unreviewed entries).

Sub-pathway: S-methyl-5-thio-alpha-D-ribose 1-phosphate from S-methyl-5'-thioadenosine (hydrolase route)
Step 2 of 2: S-methyl-5-thioribose kinase (EC 2.7.1.100). Genes: mtnK (EJP82_12300, A0A433Y8N8)
  5-(methylsulfanyl)-D-ribose + ATP = 5-(methylsulfanyl)-alpha-D-ribose 1-phosphate + ADP + H(+) [RHEA:22312]

Sub-pathway: L-methionine from S-methyl-5-thio-alpha-D-ribose 1-phosphate
Step 1 of 6: S-methyl-5-thioribose-1-phosphate isomerase (EC 5.3.1.23). Genes: mtnA (EJP82_08055, A0A433YB89)
  5-(methylsulfanyl)-alpha-D-ribose 1-phosphate = 5-(methylsulfanyl)-D-ribulose 1-phosphate [RHEA:19989]
Step 2 of 6: methylthioribulose 1-phosphate dehydratase (EC 4.2.1.109). Genes: mtnB (EJP82_04260, A0A433YCK0)
  5-(methylsulfanyl)-D-ribulose 1-phosphate = 5-methylsulfanyl-2,3-dioxopentyl phosphate + H2O [RHEA:15549]
Step 4 of 6: 2-hydroxy-3-keto-5-methylthiopentenyl-1-phosphate phosphatase (EC 3.1.3.87). Genes: mtnX (EJP82_04255, A0A3S1DXT3)
  2-hydroxy-5-methylsulfanyl-3-oxopent-1-enyl phosphate + H2O = 1,2-dihydroxy-5-(methylsulfanyl)pent-1-en-3-one + phosphate [RHEA:14481]
Step 5 of 6: acireductone dioxygenase (Fe(2+)-requiring) (EC 1.13.11.54); acireductone dioxygenase (Ni(2+)-requiring) (EC 1.13.11.53). Genes: mtnD (EJP82_03070, A0A3S1CBA3)
  1,2-dihydroxy-5-(methylsulfanyl)pent-1-en-3-one + O2 = 4-methylsulfanyl-2-oxobutanoate + formate + 2 H(+) [RHEA:24504]
  1,2-dihydroxy-5-(methylsulfanyl)pent-1-en-3-one + O2 = 3-(methylsulfanyl)propanoate + CO + formate + 2 H(+) [RHEA:14161]

Not placed at a step:
Other members. Genes: EJP82_05675 (A0A3S1BRK6), EJP82_15440 (A0A3S1DR24)
